Phospholipid metabolism in Skermanella stibiiresistens SB22

Class: Lipid metabolism. Proteins placed by automatic annotation (unreviewed entries).

Member: acyl phosphate:glycerol-3-phosphate acyltransferase (EC 2.3.1.275). Genes: plsY (N825_18055, W9H6L3)
  an acyl phosphate + sn-glycerol 3-phosphate = a 1-acyl-sn-glycero-3-phosphate + phosphate [RHEA:34075]
Member: phosphate acyltransferase (EC 2.3.1.274). Genes: plsX (N825_08100, W9GZP3)
  a fatty acyl-[ACP] + phosphate = an acyl phosphate + holo-[ACP] [RHEA:42292]
